Carbohydrate-active enzymes of one genome, by CAZy family (locus or protein name [GenBank protein]).
Glycoside Hydrolases (GH) in 27 proteins; GlycosylTransferases (GT) in 45 proteins; Carbohydrate Esterases (CE) in 17 proteins; Carbohydrate-Binding Modules (CBM) in 5 proteins

GH1
  A3O01_15945 [AMU51458.1]
GH3
  A3O01_23085 [AMU52715.1]
GH6
  A3O01_24685 [AMU53006.1]
GH13
  A3O01_07710 [AMU53362.1]
  A3O01_08210 [AMU50119.1]
GH15
  A3O01_08610 [AMU50189.1]
  A3O01_02895 [AMU53244.1]
GH16
  A3O01_09135 [AMU50284.1]
  A3O01_24495 [AMU52973.1]
GH27
  A3O01_22330 [AMU52584.1]
GH38
  A3O01_21945 [AMU52516.1]
GH57
  A3O01_16825 (fragment) [AMU53584.1]
GH63
  A3O01_25395 [AMU53126.1]
GH76
  A3O01_22095 [AMU52542.1]
GH183
  A3O01_17275 [AMU51692.1]
  A3O01_01630 [AMU49007.1]
GH184
  A3O01_01785 [AMU49034.1]
GHnc
  A3O01_04675 [AMU49516.1]
  A3O01_06175 [AMU49776.1]
  A3O01_21210 [AMU52386.1]
  A3O01_08380 [AMU50147.1]
  A3O01_07180 [AMU49947.1]
  A3O01_07935 [AMU50077.1]
  A3O01_24705 [AMU53009.1]
  A3O01_24800 [AMU53026.1]
GT1
  A3O01_24270 [AMU52933.1]
  A3O01_21345 [AMU52410.1]
  A3O01_24220 (fragment) [AMU52926.1]
  A3O01_21370 [AMU53682.1]
  A3O01_24265 [AMU52932.1]
  A3O01_21330 [AMU52407.1]
  A3O01_24225 (fragment) [AMU52927.1]
  A3O01_15290 [AMU51350.1]
GT2
  A3O01_19860 [AMU52163.1]
  A3O01_18450 [AMU53615.1]
  A3O01_00860 [AMU48879.1]
  A3O01_01020 [AMU48908.1]
  A3O01_04955 [AMU49565.1]
  A3O01_02530 [AMU49155.1]
  A3O01_10950 [AMU50597.1]
GT4
  A3O01_07100 [AMU53348.1]
  A3O01_10825 [AMU50578.1]
  A3O01_16830 [AMU51613.1]
  A3O01_05405 [AMU49642.1]
  A3O01_20470 [AMU52263.1]
  A3O01_09825 [AMU50404.1]
  A3O01_23190 [AMU52734.1]
  A3O01_05410 [AMU49643.1]
  A3O01_21105 [AMU52369.1]
  A3O01_05385 [AMU49638.1]
  A3O01_14430 [AMU51203.1]
GT20
  A3O01_21535 [AMU52444.1]
GT28
  A3O01_09975 [AMU53411.1]
GT35
  A3O01_09205 [AMU50298.1]
  A3O01_07715 [AMU50037.1]
GT39
  A3O01_05945 [AMU49736.1]
GT51
  A3O01_01955 [AMU49063.1]
  A3O01_25300 [AMU53110.1]
GT53
  A3O01_00935 [AMU48893.1]
  A3O01_00950 [AMU48896.1]
  A3O01_00930 [AMU48892.1]
GT81
  A3O01_07075 [AMU49928.1]
GT85
  A3O01_00955 [AMU48897.1]
GT87
  A3O01_09870 [AMU50411.1]
  A3O01_01310 [AMU48953.1]
  A3O01_06870 [AMU49893.1]
  A3O01_00480 [AMU48814.1]
GT89
  A3O01_00875 [AMU48882.1]
GT119
  A3O01_09970 [AMU50430.1]
  A3O01_00185 [AMU48760.1]
CE1
  A3O01_00890 [AMU48885.1]
  A3O01_00885 [AMU48884.1]
  A3O01_08280 [AMU50132.1]
  A3O01_00880 [AMU48883.1]
CE4
  A3O01_06560 [AMU49843.1]
  A3O01_14660 [AMU51239.1]
  A3O01_02220 [AMU49106.1]
CE5
  A3O01_19200 [AMU52037.1]
  A3O01_16345 [AMU51527.1]
  A3O01_19215 [AMU52040.1]
  A3O01_19435 [AMU52082.1]
  A3O01_19210 [AMU52039.1]
  A3O01_22825 [AMU52667.1]
CE9
  A3O01_01715 [AMU49024.1]
CE14
  A3O01_06925 [AMU49903.1]
  A3O01_06380 [AMU49810.1]
  A3O01_20895 [AMU52334.1]
CBM2
  A3O01_12690 [AMU50909.1]
CBM48+GH13
  A3O01_13410 [AMU51026.1]
  A3O01_07705 [AMU50036.1]
CBM50
  A3O01_11795 [AMU50750.1]
CBM50+CBM50+CBM50
  A3O01_24825 [AMU53028.1]

This is Mycobacteroides abscessus FLAC029.